IMP biosynthesis via salvage pathway in Streptomyces griseoluteus

Class: Purine metabolism. Proteins placed by automatic annotation (unreviewed entries).

Sub-pathway: IMP from hypoxanthine
Step 1 of 1: hypoxanthine phosphoribosyltransferase (EC 2.4.2.8). Genes: hpt (E5082_14375, A0A4Z1DMR4)
  IMP + diphosphate = hypoxanthine + 5-phospho-alpha-D-ribose 1-diphosphate [RHEA:17973]
  GMP + diphosphate = guanine + 5-phospho-alpha-D-ribose 1-diphosphate [RHEA:25424]
